Organism: Rhodoferax aquaticus. Proteins placed by automatic annotation (unreviewed entries).

Sub-pathway: D-ribose 5-phosphate from beta-D-ribopyranose
Step 2 of 2: ribokinase (EC 2.7.1.15). Genes: rbsK (EXZ61_09390, A0A515ENW6)
  D-ribose + ATP = D-ribose 5-phosphate + ADP + H(+) [RHEA:13697]

Pathway: D-ribose degradation (carbohydrate metabolism) in Rhodoferax aquaticus.
